Organism: Anopheles aquasalis. Proteins placed by automatic annotation (unreviewed entries).

Other members. Genes: T1DQ02

Pathway: polypeptide chain elongation (protein biosynthesis) in Anopheles aquasalis.
